A KEGG organism pathway
Organism: Sinomonas cyclohexanicum (Prokaryotes > Bacteria > Actinomycetota > Sinomonas)
Genes are placed on KEGG's reference pathway by orthology. The organism may not use every step.

Reactions
* L-Aspartate => 4-Phospho-L-aspartate. ATP + L-Aspartate <=> ADP + 4-Phospho-L-aspartate (R00480, EC 2.7.2.4). Catalysed by aspartate kinase: SCMU_05540.
* Sulfate => Adenylyl sulfate. ATP + Sulfate <=> Diphosphate + Adenylyl sulfate (R00529, EC 2.7.7.4). Catalysed by sulfate adenylyltransferase subunit 1: SCMU_31360; sulfate adenylyltransferase subunit 2: SCMU_31370.
* Pyruvate + L-Aspartate 4-semialdehyde => (2S,4S)-4-Hydroxy-2,3,4,5-tetrahydrodipicolinate. L-Aspartate 4-semialdehyde + Pyruvate <=> (2S,4S)-4-Hydroxy-2,3,4,5-tetrahydrodipicolinate + H2O (R10147, EC 4.3.3.7). Catalysed by 4-hydroxy-tetrahydrodipicolinate synthase: SCMU_07080, SCMU_11080, dapA2 (SCMU_16050), dapA (SCMU_38630).
* (2S,4S)-4-Hydroxy-2,3,4,5-tetrahydrodipicolinate => 2,3,4,5-Tetrahydrodipicolinate. 2,3,4,5-Tetrahydrodipicolinate + NAD+ + H2O <=> (2S,4S)-4-Hydroxy-2,3,4,5-tetrahydrodipicolinate + NADH + H+ (R04198, EC 1.17.1.8). Catalysed by 4-hydroxy-tetrahydrodipicolinate reductase: dapB (SCMU_16000).
* (2S,4S)-4-Hydroxy-2,3,4,5-tetrahydrodipicolinate => 2,3,4,5-Tetrahydrodipicolinate. 2,3,4,5-Tetrahydrodipicolinate + NADP+ + H2O <=> (2S,4S)-4-Hydroxy-2,3,4,5-tetrahydrodipicolinate + NADPH + H+ (R04199, EC 1.17.1.8). Catalysed by 4-hydroxy-tetrahydrodipicolinate reductase: dapB.

Other genes on the map
* asd (SCMU_30550): aspartate-semialdehyde dehydrogenase [K00133; EC 1.2.1.11]

Compounds on the reference map, across all species
S-Adenosyl-L-methionine; Pyruvate; L-Aspartate; Sulfate; L-Arginine; L-Serine; L-Tyrosine; L-Threonine; Adenylyl sulfate; L-Aspartate 4-semialdehyde; Isonocardicin A; 3-(4-Hydroxyphenyl)pyruvate; Nocardicin E; Nocardicin A; 4-Phospho-L-aspartate; (S)-4-Hydroxymandelate; 4-Hydroxyphenylglyoxylate; 2,3,4,5-Tetrahydrodipicolinate; N-Acetyl-L-2-amino-6-oxopimelate; L-4-Hydroxyphenylglycine; SQ 26180; Nocardicin C; Isonocardicin C; Nocardicin G; (2S,4S)-4-Hydroxy-2,3,4,5-tetrahydrodipicolinate; C20911; C20912; C20913; C20914; C20915; C20916; Tabtoxin; Tabtoxinine-beta-lactam; Isotabtoxin; Tabtoxinine-delta-lactam; N1-Acetyl-tabtoxinine-beta-lactam; Sulfazecin; MM 42842; 3alpha-Hydroxy-3-aminoacylmonobactamic acid

This pathway is Monobactam biosynthesis - Sinomonas cyclohexanicum.
KEGG pathway ccyc00261
Class: Metabolism > Biosynthesis of other secondary metabolites

Monobactams are beta-lactam antibiotics containing a monocyclic beta-lactam nucleus, which is structurally different from penicillin and cephalosporin core structures with another fused ring. This diagram shows biosynthesis of nocardicin A, a naturally occurring monobactam, via the pentapeptide formed by condensation of L-4-hydroxyphenylglycine (L-pHPG), L-arginine and L-serine. Other naturally occurring monobactams are also shown but the biosynthetic pathway is not yet fully characterized. Sulfazecin and other 3-aminomonobactamic acid derivatives are derived from serine or threonine, and tabtoxinine-beta-lactam is a phytotoxin. Aztreonam, a synthetic monobactam originally isolated as SQ 26,180 from Chromobacterium violaceum, is the first clinically used monobactam.

Related pathways
* Alanine, aspartate and glutamate metabolism; Glycine, serine and threonine metabolism; Lysine biosynthesis; Phenylalanine, tyrosine and tryptophan biosynthesis
